Organism: Anthoceros agrestis
Source: MapMan bin assignment (PLAZA 5.0)

Scaffolding component Sec13 (1):
AagrBONN_evm.TU.Sc2ySwM_344.4674

Scaffolding component Sec31 (2):
AagrBONN_evm.TU.Sc2ySwM_117.497, AagrBONN_evm.TU.Sc2ySwM_117.496

Sec23/24 cargo adaptor subcomplex (4):
AagrBONN_evm.TU.Sc2ySwM_117.3828, AagrBONN_evm.TU.Sc2ySwM_362.751, AagrBONN_evm.TU.Sc2ySwM_117.4108, AagrBONN_evm.TU.Sc2ySwM_369.225

MapMan bin: Vesicle trafficking > ER export trafficking > Coat protein II (COPII) coatomer machinery > coat protein complex
Identifier: 22.1.1.1
Parent bin: Vesicle trafficking > ER export trafficking > Coat protein II (COPII) coatomer machinery
Child terms with annotated genes: Vesicle trafficking > ER export trafficking > Coat protein II (COPII) coatomer machinery > coat protein complex > scaffolding component Sec13 (1); Vesicle trafficking > ER export trafficking > Coat protein II (COPII) coatomer machinery > coat protein complex > scaffolding component Sec31 (2); Vesicle trafficking > ER export trafficking > Coat protein II (COPII) coatomer machinery > coat protein complex > Sec23/24 cargo adaptor subcomplex (4)
